AGORA2 Bulleidia extructa W1219: NAD metabolism
Organism: Bulleidia extructa W1219
13 reactions and 11 genes.

1. NAD Kinase, EC 2.7.1.23
   ATP + NAD+ => ADP + H+ + NADP+  (cytosol)
   Genes: g.2936.peg.942

2. NAD kinase (dTTP), EC 2.7.1.23
   dTTP + NAD+ => dTDP + H+ + NADP+  (cytosol)
   Genes: g.2936.peg.942

3. nicotinamide-nucleotide adenylyltransferase, EC 2.7.7.1, 2.7.7.18
   ATP + H+ + NMN => NAD+ + Diphosphate  (cytosol)
   Genes: g.2936.peg.1019

4. NMN phosphatase, EC 3.1.3.2
   ADP + H+ + NMN => ATP + N-Ribosylnicotinamide  (cytosol)
   Genes: g.2936.peg.379

5. Purine-Nucleoside Phosphorylase, EC 2.4.2.-, 2.4.2.1
   phosphate + N-Ribosylnicotinamide <=> H+ + Nicotinamide + alpha-D-Ribose 1-phosphate  (cytosol)
   Genes: g.2936.peg.277 or g.2936.peg.617

6. nicotinamidase, EC 3.5.1.19
   H2O + Nicotinamide => Nicotinate + Ammonium  (cytosol)
   Genes: g.2936.peg.1040

7. NAPRTase, EC 2.4.2.11
   H+ + Nicotinate + 5-Phospho-alpha-D-ribose 1-diphosphate => Nicotinate D-ribonucleotide + Diphosphate  (cytosol)
   Genes: g.2936.peg.1366

8. Nicotinate-Nucleotide Adenylyltransferase, EC 2.7.7.1, 2.7.7.18
   ATP + H+ + Nicotinate D-ribonucleotide => Deamino-NAD+ + Diphosphate  (cytosol)
   Genes: 679192.3.660.peg

9. NAD synthase (nh3), EC 6.3.1.5, 6.3.5.1
   ATP + Deamino-NAD+ + Ammonium => AMP + H+ + NAD+ + Diphosphate  (cytosol)
   Genes: 679192.3.661.peg

10. NAD Synthase (Glutamine-Hydrolysing), EC 6.3.5.1
   ATP + Deamino-NAD+ + L-glutamine + H2O => AMP + L-glutamate + H+ + NAD+ + Diphosphate  (cytosol)
   Genes: g.2936.peg.1268

11. Nicotinate-nucleotide dimethylbenzimidazole phosphoribosyltransferase, EC 2.4.2.21
   5,6-Dimethylbenzimidazole + Nicotinate D-ribonucleotide => N1-(5-Phospho-alpha-D-ribosyl)-5,6-dimethylbenzimidazole + H+ + Nicotinate  (cytosol)

12. nucleotide phosphatase, EC 2.4.2.1
   H+ + Nicotinate + alpha-D-Ribose 1-phosphate <=> Nicotinate D-ribonucleoside + phosphate  (cytosol)
   Genes: g.2936.peg.617 or g.2936.peg.277

13. Nicotinate D-Ribonucleotide Phosphohydrolase, EC 3.1.3.-, 3.1.3.5
   H2O + Nicotinate D-ribonucleotide => Nicotinate D-ribonucleoside + phosphate  (cytosol)
   Genes: g.2936.peg.624